Glutamate metabolism in Mucilaginibacter paludis DSM 18603
Subsystem of EMBL GEMs Mucilaginibacter paludis DSM 18603, a genome-scale metabolic model of Mucilaginibacter paludis DSM 18603. It holds 5 reactions and 6 genes.
The model file names no subsystems; reactions are grouped by the subsystem or pathway that their identifiers have in BiGG, VMH, KEGG or MetaCyc, so a group may be only a fragment of its pathway.

1. Glutaminase, EC 6.3.5.5
   L-Glutamine + H2O → L-Glutamate + Ammonium  (periplasm)
   Genes: WP_008509373.1

2. Glutamine synthetase, EC 6.3.1.2
   ATP + L-Glutamate + Ammonium → ADP + L-Glutamine + H+ + Phosphate  (cytosol)
   Genes: WP_008506242.1 or WP_008510275.1

3. Glutamate synthase (NADPH), EC 1.4.1.13
   2-Oxoglutarate + L-Glutamine + H+ + NADPH → 2 L-Glutamate + NADP+  (cytosol)
   Genes: WP_008511910.1 and WP_008511912.1

4. Glutamate dehydrogenase  NAD, EC 1.4.1.4
   L-Glutamate + H2O + NAD+ → 2-Oxoglutarate + H+ + NADH + Ammonium  (cytosol)
   Genes: WP_008510581.1

5. Glutamate dehydrogenase (NADP), EC 1.4.1.4
   L-Glutamate + H2O + NADP+ ⇌ 2-Oxoglutarate + H+ + NADPH + Ammonium  (cytosol)
   Genes: WP_008510581.1